A KEGG organism pathway
Organism: Basilea psittacipulmonis (Prokaryotes > Bacteria > Betaproteobacteria > Basilea)
Derived from the reference map by orthology, which does not show that the pathway is active here.

[Interactions and regulation (reference wiring, genes placed by orthology)]
* IX83_04655 [iscS] activates IX83_03690 [TST].
* IX83_04655 [iscS] activates IX83_05080 [tusA].
* IX83_04655 [iscS] activates IX83_01060 [moeB].

[Genes]
* IX83_04655: cysteine desulfurase [K04487; EC 2.8.1.7]
* IX83_03690: hypothetical protein [K01011; EC 2.8.1.1, 2.8.1.2]
* IX83_05080: hypothetical protein [K04085; EC 2.8.1.-]
* mnmA (IX83_04545): tRNA 2-thiouridylase [K00566; EC 2.8.1.13]
* IX83_05355: molybdopterin-converting factor chain 2 [K03635; EC 2.8.1.12]
* IX83_05375: molybdenum cofactor biosynthesis protein MoeA [K03639; EC 4.1.99.22]
* IX83_01060: hypothetical protein [K21029; EC 2.7.7.80]
* IX83_05370: molybdenum cofactor biosynthesis protein B [K03638; EC 2.7.7.75]
* IX83_06950: thiamine biosynthesis protein ThiS [K03154]

The pathway described above: Sulfur relay system - Basilea psittacipulmonis
KEGG pathway bpsi04122
Class: Genetic Information Processing > Folding, sorting and degradation
